MapMan bin: Solute transport > carrier-mediated transport > CPA superfamily > CPA-2 family > proton:potassium cation antiporter (KEA)
Species: Lupinus albus
Database: MapMan bin assignment (PLAZA 5.0)
Identifier: 24.2.8.2.2
Parent bin: Solute transport > carrier-mediated transport > CPA superfamily > CPA-2 family

Genes assigned to this bin (7):
Lalb_Chr09g0327001, Lalb_Chr19g0127041, Lalb_Chr01g0008861, Lalb_Chr10g0097211, Lalb_Chr14g0367751, Lalb_Chr03g0033031, Lalb_Chr05g0223611
